A KEGG organism pathway
Organism: Actinosynnema mirum (Prokaryotes > Bacteria > Actinomycetota > Actinosynnema)
Genes are placed on KEGG's reference pathway by orthology. The organism may not use every step.

Reaction sequence 1:
1. 5-Phospho-alpha-D-ribose 1-diphosphate <=> 1-(5-Phospho-D-ribosyl)-ATP. 1-(5-Phospho-D-ribosyl)-ATP + Diphosphate <=> ATP + 5-Phospho-alpha-D-ribose 1-diphosphate (R01071, EC 2.4.2.17). Catalysed by ATP phosphoribosyltransferase: Amir_2286.
2. 1-(5-Phospho-D-ribosyl)-ATP => Phosphoribosyl-AMP. 1-(5-Phospho-D-ribosyl)-ATP + H2O <=> Phosphoribosyl-AMP + Diphosphate (R04035, EC 3.6.1.31). Catalysed by phosphoribosyl-ATP pyrophosphohydrolase: Amir_2218.
3. Phosphoribosyl-AMP => 5-(5-Phospho-D-ribosylaminoformimino)-1-(5-phosphoribosyl)-imidazole-4-carboxamide. Phosphoribosyl-AMP + H2O <=> 5-(5-Phospho-D-ribosylaminoformimino)-1-(5-phosphoribosyl)-imidazole-4-carboxamide (R04037, EC 3.5.4.19). Catalysed by phosphoribosyl-AMP cyclohydrolase: Amir_5706.
4. 5-(5-Phospho-D-ribosylaminoformimino)-1-(5-phosphoribosyl)-imidazole-4-carboxamide <=> N-(5'-Phospho-D-1'-ribulosylformimino)-5-amino-1-(5''-phospho-D-ribosyl)-4-imidazolecarboxamide (R04640, EC 5.3.1.16). Catalysed by phosphoribosyl isomerase A: Amir_5712.
5. N-(5'-Phospho-D-1'-ribulosylformimino)-5-amino-1-(5''-phospho-D-ribosyl)-4-imidazolecarboxamide => D-erythro-1-(Imidazol-4-yl)glycerol 3-phosphate. N-(5'-Phospho-D-1'-ribulosylformimino)-5-amino-1-(5''-phospho-D-ribosyl)-4-imidazolecarboxamide + L-Glutamine <=> D-erythro-1-(Imidazol-4-yl)glycerol 3-phosphate + 1-(5'-Phosphoribosyl)-5-amino-4-imidazolecarboxamide + L-Glutamate (R04558, EC 4.3.2.10). Catalysed by imidazole glycerol-phosphate synthase subunit HisF: Amir_5708; imidazole glycerol-phosphate synthase subunit HisH: Amir_5713.
6. D-erythro-1-(Imidazol-4-yl)glycerol 3-phosphate => 3-(Imidazol-4-yl)-2-oxopropyl phosphate. D-erythro-1-(Imidazol-4-yl)glycerol 3-phosphate <=> 3-(Imidazol-4-yl)-2-oxopropyl phosphate + H2O (R03457, EC 4.2.1.19). Catalysed by imidazoleglycerol-phosphate dehydratase: Amir_5720.
7. 3-(Imidazol-4-yl)-2-oxopropyl phosphate <=> L-Histidinol phosphate. L-Histidinol phosphate + 2-Oxoglutarate <=> 3-(Imidazol-4-yl)-2-oxopropyl phosphate + L-Glutamate (R03243, EC 2.6.1.9). Catalysed by histidinol-phosphate aminotransferase: Amir_0146, Amir_0878, Amir_4386, Amir_5721.
8. L-Histidinol phosphate => L-Histidinol. L-Histidinol phosphate + H2O <=> L-Histidinol + Orthophosphate (R03013, EC 3.1.3.15). Catalysed by histidinol-phosphatase: Amir_6379.
9. L-Histidinol => L-Histidinal. L-Histidinol + NAD+ <=> L-Histidinal + NADH + H+ (R03012, EC 1.1.1.23). Catalysed by histidinol dehydrogenase: Amir_5722.
10. L-Histidinal => L-Histidine. L-Histidinal + H2O + NAD+ <=> L-Histidine + NADH + H+ (R01163, EC 1.1.1.23). Catalysed by histidinol dehydrogenase: Amir_5722.

Reaction sequence 2 (genes listed for only part of it):
1. L-Glutamate + L-Cysteine => gamma-L-Glutamyl-L-cysteine. ATP + L-Glutamate + L-Cysteine <=> ADP + Orthophosphate + gamma-L-Glutamyl-L-cysteine (R00894, EC 6.3.2.2). Catalysed by glutamate---cysteine ligase: Amir_2122.
2. New starting compound: L-Histidine => Hercynine. L-Histidine + 3 S-Adenosyl-L-methionine + H+ <=> Hercynine + 3 S-Adenosyl-L-homocysteine (R01169, EC 2.1.1.44). Catalysed by L-histidine Nalpha-methyltransferase: Amir_2125.
3. gamma-L-Glutamyl-L-cysteine + Hercynine => gamma-L-Glutamyl-S-(hercyn-2-yl)-L-cysteine S-oxide. Hercynine + gamma-L-Glutamyl-L-cysteine + Oxygen <=> gamma-L-Glutamyl-S-(hercyn-2-yl)-L-cysteine S-oxide + H2O (R11013, EC 1.14.99.50). Catalysed by gamma-glutamyl hercynylcysteine S-oxide synthase: Amir_2123.
4. gamma-L-Glutamyl-S-(hercyn-2-yl)-L-cysteine S-oxide => S-(Hercyn-2-yl)-L-cysteine S-oxide. gamma-L-Glutamyl-S-(hercyn-2-yl)-L-cysteine S-oxide + H2O <=> S-(Hercyn-2-yl)-L-cysteine S-oxide + L-Glutamate (R11021, EC 3.5.1.118). Catalysed by gamma-glutamyl hercynylcysteine S-oxide hydrolase: Amir_2124.
5. S-(Hercyn-2-yl)-L-cysteine S-oxide => Ergothioneine. Reaction R11023. No gene is listed for this step.

Reaction sequence 3 (genes listed for only part of it):
1. L-Histidine => Urocanate. L-Histidine <=> Urocanate + Ammonia (R01168, EC 4.3.1.3). Catalysed by histidine ammonia-lyase: Amir_6266.
2. Urocanate => 4-Imidazolone-5-propanoate. 4-Imidazolone-5-propanoate <=> Urocanate + H2O (R02914, EC 4.2.1.49). Catalysed by urocanate hydratase: Amir_6265.
3. 4-Imidazolone-5-propanoate => N-Formimino-L-glutamate. 4-Imidazolone-5-propanoate + H2O <=> N-Formimino-L-glutamate (R02288, EC 3.5.2.7). Catalysed by imidazolonepropionase: Amir_6262.
4. N-Formimino-L-glutamate => N-Formyl-L-glutamate. Reaction R02286. No gene is listed for this step.
5. N-Formyl-L-glutamate => L-Glutamate. Reaction R00525. No gene is listed for this step.

The pathway described above: Histidine metabolism - Actinosynnema mirum
KEGG pathway ami00340
Class: Metabolism > Amino acid metabolism

Modules complete in this genome:
Histidine biosynthesis, PRPP => histidine (M00026)
